Organism: Cucumis sativus L.
Source: MapMan bin assignment (PLAZA 5.0)

Genes assigned to this bin (1):
- CsaV3_6G013760

MapMan bin: DNA damage response > DNA repair polymerase activities > DNA polymerase zeta heterodimer > processivity subunit REV7
Identifier: 14.2.6.2
Parent bin: DNA damage response > DNA repair polymerase activities > DNA polymerase zeta heterodimer
